A KEGG organism pathway
Organism: Streptomyces chartreusis (Prokaryotes > Bacteria > Actinomycetota > Streptomyces)
Genes are placed on KEGG's reference pathway by orthology. The organism may not use every step.

## Reactions
  alpha-Aminopropiononitrile => Alanine. alpha-Aminopropiononitrile + 2 H2O <=> Alanine + Ammonia (R03542, EC 3.5.5.1). Catalysed by nitrilase: CP983_01905.
  gamma-Amino-gamma-cyanobutanoate => Glutamate. gamma-Amino-gamma-cyanobutanoate + 2 H2O <=> Glutamate + Ammonia (R01887, EC 3.5.5.1). Catalysed by nitrilase: CP983_01905.
  3-Cyano-L-alanine => gamma-Glutamyl-beta-cyanoalanine. 3-Cyano-L-alanine + L-Glutamate <=> gamma-Glutamyl-beta-cyanoalanine + H2O (R03970, EC 2.3.2.2). Catalysed by gamma-glutamyltranspeptidase / glutathione hydrolase: CP983_08485, ggt (CP983_08625).
  3-Aminopropiononitrile => gamma-Glutamyl-beta-aminopropiononitrile. 3-Aminopropiononitrile + L-Glutamate <=> gamma-Glutamyl-beta-aminopropiononitrile + H2O (R03971, EC 2.3.2.2). Catalysed by gamma-glutamyltranspeptidase / glutathione hydrolase: CP983_08485, ggt.
  Dhurrin => (S)-4-Hydroxymandelonitrile. Dhurrin + H2O <=> (S)-4-Hydroxymandelonitrile + beta-D-Glucose (R10035, EC 3.2.1.21). Catalysed by beta-glucosidase: CP983_12315, CP983_30045; beta-glucosidase: CP983_42150, CP983_42930, CP983_07490, CP983_27290, CP983_29095.
  Glycine <=> L-Serine. 5,10-Methylenetetrahydrofolate + Glycine + H2O <=> Tetrahydrofolate + L-Serine (R00945, EC 2.1.2.1). Catalysed by glycine hydroxymethyltransferase: CP983_39650, CP983_13350, CP983_13930, CP983_16575.
  Prunasin => Mandelonitrile. Prunasin + H2O <=> Mandelonitrile + D-Glucose (R02558, EC 3.2.1.21). Catalysed by beta-glucosidase: CP983_12315, CP983_30045; beta-glucosidase: CP983_42150, CP983_42930, CP983_07490, CP983_27290, CP983_29095.
  Amygdalin => Prunasin. Prunasin + D-Glucose <=> Amygdalin + H2O (R02985, EC 3.2.1.21). Catalysed by beta-glucosidase: CP983_12315, CP983_30045; beta-glucosidase: CP983_42150, CP983_42930, CP983_07490, CP983_27290, CP983_29095.
  Lotaustralin => (2R)-2-Hydroxy-2-methylbutanenitrile. Lotaustralin + H2O <=> (2R)-2-Hydroxy-2-methylbutanenitrile + beta-D-Glucose (R10039, EC 3.2.1.21). Catalysed by beta-glucosidase: CP983_12315, CP983_30045; beta-glucosidase: CP983_42150, CP983_42930, CP983_07490, CP983_27290, CP983_29095.
  Linamarin => Acetone cyanohydrin. Linamarin + H2O <=> Acetone cyanohydrin + beta-D-Glucose (R10040, EC 3.2.1.21). Catalysed by beta-glucosidase: CP983_12315, CP983_30045; beta-glucosidase: CP983_42150, CP983_42930, CP983_07490, CP983_27290, CP983_29095.

Name of this pathway: Cyanoamino acid metabolism - Streptomyces chartreusis
KEGG pathway scha00460
Class: Metabolism > Metabolism of other amino acids
